Acarbose and validamycin biosynthesis - Paraflavitalea soli
KEGG pathway pseg00525
Organism: Paraflavitalea soli (Prokaryotes > Bacteria > Bacteroidota > Paraflavitalea)
Derived from the reference map by orthology, which does not show that the pathway is active here.
Class: Metabolism > Biosynthesis of other secondary metabolites

## Reactions
  D-Glucose 1-phosphate => dTDP-glucose. dTTP + D-Glucose 1-phosphate <=> Diphosphate + dTDP-glucose (R02328, EC 2.7.7.24). Catalysed by glucose-1-phosphate thymidylyltransferase: D3H65_28755, rfbA (D3H65_26270).
  dTDP-glucose => dTDP-4-oxo-6-deoxy-D-glucose. dTDP-glucose <=> dTDP-4-oxo-6-deoxy-D-glucose + H2O (R06513, EC 4.2.1.46). Catalysed by dTDP-glucose 4,6-dehydratase: rfbB (D3H65_16385), D3H65_16395.
